Trehalose biosynthesis in Microvirga aerophila

Class: Glycan biosynthesis. Proteins placed by automatic annotation (unreviewed entries).

Member: trehalose-phosphatase (EC 3.1.3.12). Genes: ostB (MAE02_32780, A0A512BUH5)
  alpha,alpha-trehalose 6-phosphate + H2O = alpha,alpha-trehalose + phosphate [RHEA:23420]
Other members. Genes: MAE02_19940 (A0A512BQS2)
